Organism: Proteus vulgaris. Proteins placed by automatic annotation (unreviewed entries).

Sub-pathway: L-ornithine from N(2)-acetyl-L-ornithine (linear)
Step 1 of 1: acetylornithine deacetylase (EC 3.5.1.16). Genes: argE (GTH24_00500, A0A6G6SHC7)
  N(2)-acetyl-L-ornithine + H2O = L-ornithine + acetate [RHEA:15941]

Sub-pathway: N(2)-acetyl-L-ornithine from L-glutamate
Step 1 of 4: amino-acid N-acetyltransferase (EC 2.3.1.1). Genes: argA (GTH24_16270, A0A6G6SLD7)
  L-glutamate + acetyl-CoA = N-acetyl-L-glutamate + CoA + H(+) [RHEA:24292]
Step 2 of 4: acetylglutamate kinase (EC 2.7.2.8). Genes: argB (GTH24_00510, A0A6G6SF49)
  N-acetyl-L-glutamate + ATP = N-acetyl-L-glutamyl 5-phosphate + ADP [RHEA:14629]
Step 3 of 4: N-acetyl-gamma-glutamyl-phosphate reductase (EC 1.2.1.38). Genes: argC (GTH24_00505, A0A6G6SFL6)
  N-acetyl-L-glutamate 5-semialdehyde + phosphate + NADP(+) = N-acetyl-L-glutamyl 5-phosphate + NADPH + H(+) [RHEA:21588]
Step 4 of 4: acetylornithine transaminase (EC 2.6.1.11); succinyldiaminopimelate transaminase (EC 2.6.1.17). Genes: astC (GTH24_18500, A0A6G6SPP5)
  N(2)-acetyl-L-ornithine + 2-oxoglutarate = N-acetyl-L-glutamate 5-semialdehyde + L-glutamate [RHEA:18049]
  N-succinyl-(2S,6S)-2,6-diaminopimelate + 2-oxoglutarate = (S)-2-succinylamino-6-oxoheptanedioate + L-glutamate [RHEA:11960]

Sub-pathway: carbamoyl phosphate from bicarbonate
Step 1 of 1: carbamoyl-phosphate synthase (glutamine-hydrolyzing) (EC 6.3.5.5). Genes: carA (GTH24_03080, A0A6G6SEG0)
  hydrogencarbonate + L-glutamine + 2 ATP + H2O = carbamoyl phosphate + L-glutamate + 2 ADP + phosphate + 2 H(+) [RHEA:18633]
  L-glutamine + H2O = L-glutamate + NH4(+) [RHEA:15889]
Step 1 of 1: carbamoyl-phosphate synthase (glutamine-hydrolyzing) (EC 6.3.5.5); carbamoyl-phosphate synthase (ammonia) (EC 6.3.4.16). Genes: carB (GTH24_03085, A0A6G6SEI4)
  hydrogencarbonate + L-glutamine + 2 ATP + H2O = carbamoyl phosphate + L-glutamate + 2 ADP + phosphate + 2 H(+) [RHEA:18633]
  hydrogencarbonate + NH4(+) + 2 ATP = carbamoyl phosphate + 2 ADP + phosphate + 2 H(+) [RHEA:18029]

Sub-pathway: L-arginine from L-ornithine and carbamoyl phosphate
Step 2 of 3: argininosuccinate synthase (EC 6.3.4.5). Genes: argG (GTH24_00515, A0A6G6SD39)
  L-citrulline + L-aspartate + ATP = 2-(N(omega)-L-arginino)succinate + AMP + diphosphate + H(+) [RHEA:10932]
Step 3 of 3: argininosuccinate lyase (EC 4.3.2.1). Genes: argH (GTH24_00520, A0A6G6SD78)
  2-(N(omega)-L-arginino)succinate = fumarate + L-arginine [RHEA:24020]

Not placed at a step:
Other members. Genes: argR (GTH24_01385, A0A094TAT2)

Pathway: L-arginine biosynthesis (amino-acid biosynthesis) in Proteus vulgaris.
